Acetyl-CoA biosynthesis in Pasteurella felis

Class: Metabolic intermediate biosynthesis. Proteins placed by automatic annotation (unreviewed entries).

Sub-pathway: acetyl-CoA from acetate
Step 1 of 2: acetate kinase (EC 2.7.2.1). Genes: ackA (B0188_09765, A0A1T0AX90)
  acetate + ATP = acetyl phosphate + ADP [RHEA:11352]
Step 2 of 2: phosphate acetyltransferase (EC 2.3.1.8). Genes: B0188_09770 (A0A1T0AWA3)
  acetyl-CoA + phosphate = acetyl phosphate + CoA [RHEA:19521]
